gluconeogenesis I

Organism: Lactuca sativa
Source: LettuceCyc enzyme list, placed on PMN pathways by enzyme name (computationally predicted pathway/genome database)

Steps:
1. (S)-malate + NAD+ <=> oxaloacetate + NADH + H+ (EC 1.1.1.37; MALATE-DEH-RXN)
   enzyme: malate dehydrogenase, encoded by LSAT_1_V5_GN_4_108821, LSAT_1_V5_GN_5_127301, LSAT_1_V5_GN_5_32561, LSAT_1_V5_GN_6_22920, LSAT_1_V5_GN_7_11641, LSAT_1_V5_GN_3_85260, LSAT_1_V5_GN_1_71901, LSAT_1_V5_GN_3_2040, LSAT_1_V5_GN_1_36941, LSAT_1_V5_GN_3_120581, LSAT_1_V5_GN_3_136701, LSAT_1_V5_GN_8_103161, LSAT_1_V5_GN_9_60921, LSAT_1_V5_GN_8_107540, LSAT_1_V5_GN_8_17481, LSAT_1_V5_GN_9_114521, LSAT_1_V5_GN_4_99780, LSAT_1_V5_GN_9_45660, LSAT_1_V5_GN_8_96880, LSAT_1_V5_GN_4_43761
2. oxaloacetate + ATP <=> CO2 + phosphoenolpyruvate + ADP (EC 4.1.1.49; PEPCARBOXYKIN-RXN)
   enzyme: phosphoenolpyruvate carboxykinase (ATP), encoded by LSAT_1_V5_GN_2_82001, LSAT_1_V5_GN_4_94021, LSAT_1_V5_GN_0_401, LSAT_1_V5_GN_6_106641, LSAT_1_V5_GN_8_108920, LSAT_1_V5_GN_2_107961
3. (S)-malate + NAD+ => pyruvate + CO2 + NADH (EC 1.1.1.38; 1.1.1.39-RXN)
   enzyme: malate dehydrogenase, NAD-requiring, encoded by LSAT_1_V5_GN_7_11641, LSAT_1_V5_GN_3_2040, LSAT_1_V5_GN_3_136701, LSAT_1_V5_GN_8_107540
4. (S)-malate + NADP+ => pyruvate + CO2 + NADPH (EC 1.1.1.40; MALIC-NADP-RXN)
   enzyme: malate dehydrogenase, encoded by LSAT_1_V5_GN_4_108821, LSAT_1_V5_GN_5_127301, LSAT_1_V5_GN_5_32561, LSAT_1_V5_GN_6_22920, LSAT_1_V5_GN_7_11641, LSAT_1_V5_GN_3_85260, LSAT_1_V5_GN_1_71901, LSAT_1_V5_GN_3_2040, LSAT_1_V5_GN_1_36941, LSAT_1_V5_GN_3_120581, LSAT_1_V5_GN_3_136701, LSAT_1_V5_GN_8_103161, LSAT_1_V5_GN_9_60921, LSAT_1_V5_GN_8_107540, LSAT_1_V5_GN_8_17481, LSAT_1_V5_GN_9_114521, LSAT_1_V5_GN_4_99780, LSAT_1_V5_GN_9_45660, LSAT_1_V5_GN_8_96880, LSAT_1_V5_GN_4_43761
5. H2O + pyruvate + ATP <=> 2 H+ + phosphate + phosphoenolpyruvate + AMP (EC 2.7.9.2; PEPSYNTH-RXN)
   no enzyme is linked to this step in the database
   follows step 3
6. phosphoenolpyruvate + H2O <=> 2-phospho-D-glycerate (EC 4.2.1.11; 2PGADEHYDRAT-RXN)
   enzyme: enolase, encoded by LSAT_1_V5_GN_2_118500, LSAT_1_V5_GN_2_16440, LSAT_1_V5_GN_2_129481, LSAT_1_V5_GN_5_24101, LSAT_1_V5_GN_4_111601, LSAT_1_V5_GN_6_45780, LSAT_1_V5_GN_6_57441, LSAT_1_V5_GN_6_39960, LSAT_1_V5_GN_1_50300, LSAT_1_V5_GN_3_103720, LSAT_1_V5_GN_1_65601, LSAT_1_V5_GN_8_31621, LSAT_1_V5_GN_8_72221, LSAT_1_V5_GN_8_64341, LSAT_1_V5_GN_8_106280, LSAT_1_V5_GN_4_14140, LSAT_1_V5_GN_8_29480, LSAT_1_V5_GN_8_61901, LSAT_1_V5_GN_8_70940, LSAT_1_V5_GN_4_65521, LSAT_1_V5_GN_2_21500
   follows step 2
7. 2-phospho-D-glycerate <=> 3-phospho-D-glycerate (EC 5.4.2.12; 3PGAREARR-RXN)
   enzyme: 2,3-bisphosphoglycerate-independent phosphoglycerate mutase, encoded by LSAT_1_V5_GN_2_86320, LSAT_1_V5_GN_5_163761, LSAT_1_V5_GN_7_56840, LSAT_1_V5_GN_3_87960, LSAT_1_V5_GN_1_117260, LSAT_1_V5_GN_8_144420, LSAT_1_V5_GN_9_40081, LSAT_1_V5_GN_8_161460, LSAT_1_V5_GN_8_108400, LSAT_1_V5_GN_2_23081, LSAT_1_V5_GN_2_4780
8. 3-phospho-D-glycerate + ATP <=> 3-phospho-D-glyceroyl phosphate + ADP (EC 2.7.2.3; PHOSGLYPHOS-RXN)
   enzyme: phosphoglycerate kinase, encoded by LSAT_1_V5_GN_2_16440, LSAT_1_V5_GN_2_106801, LSAT_1_V5_GN_7_110701, LSAT_1_V5_GN_7_69401, LSAT_1_V5_GN_4_42841
9. H+ + 3-phospho-D-glyceroyl phosphate + NADH <=> D-glyceraldehyde 3-phosphate + phosphate + NAD+ (EC 1.2.1.12; GAPOXNPHOSPHN-RXN)
   enzyme: glyceraldehyde-3-phosphate dehydrogenase, encoded by LSAT_1_V5_GN_4_64540, LSAT_1_V5_GN_4_185661, LSAT_1_V5_GN_0_33020, LSAT_1_V5_GN_0_11900, LSAT_1_V5_GN_7_110780, LSAT_1_V5_GN_3_29461, LSAT_1_V5_GN_3_29480, LSAT_1_V5_GN_0_40540, LSAT_1_V5_GN_8_151760, LSAT_1_V5_GN_4_77861
10. glycerone phosphate <=> D-glyceraldehyde 3-phosphate (EC 5.3.1.1; TRIOSEPISOMERIZATION-RXN)
   enzyme: triose-phosphate isomerase, encoded by LSAT_1_V5_GN_4_36980, LSAT_1_V5_GN_2_5900, LSAT_1_V5_GN_5_106881, LSAT_1_V5_GN_3_68441, LSAT_1_V5_GN_7_39120, LSAT_1_V5_GN_3_60641, LSAT_1_V5_GN_8_125881, LSAT_1_V5_GN_8_29040, LSAT_1_V5_GN_8_156881
   follows step 11
11. glycerone phosphate + D-glyceraldehyde 3-phosphate <=> β-D-fructofuranose 1,6-bisphosphate (EC 4.1.2.13; F16ALDOLASE-RXN)
   enzyme: fructose-bisphosphate aldolase, encoded by LSAT_1_V5_GN_2_78480, LSAT_1_V5_GN_2_21280, LSAT_1_V5_GN_4_15680, LSAT_1_V5_GN_7_116520, LSAT_1_V5_GN_6_70881, LSAT_1_V5_GN_1_50200, LSAT_1_V5_GN_8_41941
   follows step 9
12. β-D-fructofuranose 1,6-bisphosphate + H2O => β-D-fructofuranose 6-phosphate + phosphate (EC 3.1.3.11; F16BDEPHOS-RXN; location: periplasm (sensu Gram-negative Bacteria), cytosol)
   enzyme: fructose-1,6-bisphosphatase, encoded by LSAT_1_V5_GN_2_56941, LSAT_1_V5_GN_5_39280, LSAT_1_V5_GN_7_61620, LSAT_1_V5_GN_7_42140, LSAT_1_V5_GN_6_99680, LSAT_1_V5_GN_9_115760, LSAT_1_V5_GN_8_80661
13. β-D-fructofuranose 6-phosphate <=> α-D-glucose 6-phosphate (EC 5.3.1.9; PGLUCISOM-RXN)
   enzyme: glucose-6-phosphate isomerase, encoded by LSAT_1_V5_GN_4_93160, LSAT_1_V5_GN_9_74041, LSAT_1_V5_GN_4_119160, LSAT_1_V5_GN_2_125261

Genes (99): LSAT_1_V5_GN_4_108821, LSAT_1_V5_GN_5_127301, LSAT_1_V5_GN_5_32561, LSAT_1_V5_GN_6_22920, LSAT_1_V5_GN_7_11641, LSAT_1_V5_GN_3_85260, LSAT_1_V5_GN_1_71901, LSAT_1_V5_GN_3_2040, LSAT_1_V5_GN_1_36941, LSAT_1_V5_GN_3_120581, LSAT_1_V5_GN_3_136701, LSAT_1_V5_GN_8_103161, LSAT_1_V5_GN_9_60921, LSAT_1_V5_GN_8_107540, LSAT_1_V5_GN_8_17481, LSAT_1_V5_GN_9_114521, LSAT_1_V5_GN_4_99780, LSAT_1_V5_GN_9_45660, LSAT_1_V5_GN_8_96880, LSAT_1_V5_GN_4_43761, LSAT_1_V5_GN_2_82001, LSAT_1_V5_GN_4_94021, LSAT_1_V5_GN_0_401, LSAT_1_V5_GN_6_106641, LSAT_1_V5_GN_8_108920, LSAT_1_V5_GN_2_107961, LSAT_1_V5_GN_2_118500, LSAT_1_V5_GN_2_16440, LSAT_1_V5_GN_2_129481, LSAT_1_V5_GN_5_24101, LSAT_1_V5_GN_4_111601, LSAT_1_V5_GN_6_45780, LSAT_1_V5_GN_6_57441, LSAT_1_V5_GN_6_39960, LSAT_1_V5_GN_1_50300, LSAT_1_V5_GN_3_103720, LSAT_1_V5_GN_1_65601, LSAT_1_V5_GN_8_31621, LSAT_1_V5_GN_8_72221, LSAT_1_V5_GN_8_64341, LSAT_1_V5_GN_8_106280, LSAT_1_V5_GN_4_14140, LSAT_1_V5_GN_8_29480, LSAT_1_V5_GN_8_61901, LSAT_1_V5_GN_8_70940, LSAT_1_V5_GN_4_65521, LSAT_1_V5_GN_2_21500, LSAT_1_V5_GN_2_86320, LSAT_1_V5_GN_5_163761, LSAT_1_V5_GN_7_56840, LSAT_1_V5_GN_3_87960, LSAT_1_V5_GN_1_117260, LSAT_1_V5_GN_8_144420, LSAT_1_V5_GN_9_40081, LSAT_1_V5_GN_8_161460, LSAT_1_V5_GN_8_108400, LSAT_1_V5_GN_2_23081, LSAT_1_V5_GN_2_4780, LSAT_1_V5_GN_2_106801, LSAT_1_V5_GN_7_110701, LSAT_1_V5_GN_7_69401, LSAT_1_V5_GN_4_42841, LSAT_1_V5_GN_4_64540, LSAT_1_V5_GN_4_185661, LSAT_1_V5_GN_0_33020, LSAT_1_V5_GN_0_11900, LSAT_1_V5_GN_7_110780, LSAT_1_V5_GN_3_29461, LSAT_1_V5_GN_3_29480, LSAT_1_V5_GN_0_40540, LSAT_1_V5_GN_8_151760, LSAT_1_V5_GN_4_77861, LSAT_1_V5_GN_4_36980, LSAT_1_V5_GN_2_5900, LSAT_1_V5_GN_5_106881, LSAT_1_V5_GN_3_68441, LSAT_1_V5_GN_7_39120, LSAT_1_V5_GN_3_60641, LSAT_1_V5_GN_8_125881, LSAT_1_V5_GN_8_29040, LSAT_1_V5_GN_8_156881, LSAT_1_V5_GN_2_78480, LSAT_1_V5_GN_2_21280, LSAT_1_V5_GN_4_15680, LSAT_1_V5_GN_7_116520, LSAT_1_V5_GN_6_70881, LSAT_1_V5_GN_1_50200, LSAT_1_V5_GN_8_41941, LSAT_1_V5_GN_2_56941, LSAT_1_V5_GN_5_39280, LSAT_1_V5_GN_7_61620, LSAT_1_V5_GN_7_42140, LSAT_1_V5_GN_6_99680, LSAT_1_V5_GN_9_115760, LSAT_1_V5_GN_8_80661, LSAT_1_V5_GN_4_93160, LSAT_1_V5_GN_9_74041, LSAT_1_V5_GN_4_119160, LSAT_1_V5_GN_2_125261

Identifier: GLUCONEO-PWY
Pathway class: Gluconeogenesis
Linked pathways: (S)-malate -> acetyl-CoA + H2O + glyoxylate => H+ + (S)-malate + coenzyme A
Evidence in the reference record: experimental

Summary (from the reference record of this pathway):
Gluconeogenesis is the generation of glucose from non-sugar carbon substrates like pyruvate, lactate, glycerol and a variety of amino acids. The conversion of amino acids into sugars occurs through the release of acetyl-CoA during their oxidation (e.g. fatty acid β-oxidation II (peroxisome)), which is then converted into oxaloacetate via the glyoxylate cycle. Pyruvate orthophosphate dikinase (PPDK), which catalyzes the conversion of pyruvate into phosphoenolpyruvate (PEP), is known for its role in C4 photosynthesis but has no established function in C3 plants. In Arabidopsis thaliana, one gene is thought to encode this enzyme. It has been proposed that it might provide a source of PEP to gluconeogenesis although this remains to be ascertained [PMID 16915520]. Although many of the steps in the gluconeogenesis pathways are shared with those of the glycolysis IV (plant cytosol), gluconeogenesis cannot be considered as a reversible occurrence of glycolysis because the three irreversible steps in glycolysis are bypassed in gluconeogenesis. Indeed, this mechanism ensures that both pathways do not function at the same time. One of these bypasses is the conversion step from fructose 1,6-bisphosphate to β-D-fructofuranose 6-phosphate: the glycolytic reaction is irreversibly catalyzed by phosphofructokinase, whereas, in gluconeogenesis, this is performed by a fructose-1.6-bisphosphatase. Further details concerning the regulation of gluconeogenesis/glycolysis can be found in. Note: The existence of this pathway in poplar has been computationally predicted. A preliminary review by a curator, based on various criteria, indicates that the pathway might be relevant in poplar. Nevertheless, the existence of this pathway in poplar has not been experimentally verified. For more information on the pathway please refer to the corresponding PlantCyc pathway linked to this page.
